Heme biosynthesis in Candidatus Promineifilum breve Cfx-K

Genome GCF_900066015.1 (Chloroflexota); 7 of 14 orthologous groups present.

- GlnS, Glutamyl-tRNA synthetase (COG0008; EC 6.1.1.17): CFX0092_RS07020 (WP_095042841.1, 495 aa), CFX0092_RS07025 (WP_095042842.1, 556 aa)
  tRNA(Glu) + L-glutamate + ATP = L-glutamyl-tRNA(Glu) + AMP + diphosphate
- HemL, Glutamate-1-semialdehyde aminotransferase (COG0001; EC 5.4.3.8): CFX0092_RS15805 (WP_095044473.1, 444 aa)
  (S)-4-amino-5-oxopentanoate = 5-aminolevulinate
- HemE, Uroporphyrinogen-III decarboxylase (COG0407; EC 4.1.1.37): CFX0092_RS05960 (WP_095042646.1, 328 aa)
  uroporphyrinogen III + 4 H(+) = coproporphyrinogen III + 4 CO2
- HemN, Coproporphyrinogen III oxidase, SAM-dependent (COG0635; EC 1.3.98.3): CFX0092_RS04550 (WP_095042388.1, 472 aa), CFX0092_RS20145 (WP_095045456.1, 408 aa)
  coproporphyrinogen III + 2 S-adenosyl-L-methionine = protoporphyrinogen IX + 2 5'-deoxyadenosine + 2 L-methionine + 2 CO2
- FldA, Protoporphyrinogen IX dehydrogenase (menaquionone) (COG0716; EC 1.3.5.3): CFX0092_RS07170 (WP_095042870.1, 158 aa)
  protoporphyrinogen IX + 3 a quinone = protoporphyrin IX + 3 a quinol
- HemY, Protoporphyrinogen IX oxidase (COG1232; EC 1.3.3.4): CFX0092_RS05240 (WP_095042512.1, 456 aa)
  protoporphyrinogen IX + 3 O2 = protoporphyrin IX + 3 H2O2
- HemH, Protoheme ferro-lyase (ferrochelatase) (COG0276; EC 4.99.1.1): CFX0092_RS07755 (WP_095042980.1, 371 aa)
Not found in this genome: HemA (COG0373), HemB (COG0113), HemC (COG0181), HemD (COG1587), HemF (COG0408), HemJ (COG1981), CysG2 (COG1648)
